FoF1-type ATP synthase in Suttonella R2A3

Genome GCF_021513215.1 (Gammaproteobacteria); 8 of 12 orthologous groups present.

- AtpA, FoF1-type ATP synthase, alpha subunit (COG0056; EC 7.1.2.2): L0B52_RS06400 (WP_235063903.1, 513 aa)
- AtpD, FoF1-type ATP synthase, beta subunit (COG0055; EC 7.1.2.2): L0B52_RS06390 (WP_235063901.1, 461 aa)
- AtpG, FoF1-type ATP synthase, gamma subunit (COG0224; EC 7.1.2.2): L0B52_RS06395 (WP_235063902.1, 289 aa)
- AtpH, FoF1-type ATP synthase, delta subunit (COG0712; EC 7.1.2.2): L0B52_RS06405 (WP_235063904.1, 182 aa)
- AtpC, FoF1-type ATP synthase, epsilon subunit (COG0355; EC 7.1.2.2): L0B52_RS06385 (WP_235063900.1, 140 aa)
- AtpB, FoF1-type ATP synthase, membrane subunit a (COG0356; EC 7.1.2.2): L0B52_RS06420 (WP_235063906.1, 264 aa)
- AtpF, FoF1-type ATP synthase, membrane subunit b or b' (COG0711; EC 7.1.2.2): L0B52_RS06410 (WP_235063905.1, 156 aa)
- AtpE, FoF1-type ATP synthase, membrane subunit c/Archaeal/vacuolar-type H+-ATPase, subunit K (COG0636; EC 7.1.2.2): L0B52_RS06415 (WP_311195354.1, 88 aa)
Not found in this genome: AtpI (COG3312), AtpZ (COG5336), Atp1 (COG5756), AtpR (COG5757)
